A KEGG organism pathway
Organism: Parageobacillus thermoglucosidasius C56-YS93 (Prokaryotes > Bacteria > Bacilli > Parageobacillus)
Derived from the reference map by orthology, which does not show that the pathway is active here.

Genes
  Geoth_0446: Enolase [K01689; EC 4.2.1.11]
  Geoth_2650: Polyribonucleotide nucleotidyltransferase [K00962; EC 2.7.7.8]
  Geoth_0450: ribonuclease R [K12573; EC 3.1.13.1]
  Geoth_3706: DEAD/DEAH box helicase domain protein [K05592; EC 5.6.2.7]
  Geoth_1419: ATP-dependent DNA helicase, RecQ family [K03654; EC 5.6.2.4]
  Geoth_3830: transcription termination factor Rho [K03628]
  Geoth_2623: 2,3 cyclic-nucleotide 2-phosphodiesterase [K18682; EC 3.1.-.-]
  Geoth_2641: Ribocuclease J [K12574; EC 3.1.-.-]
  Geoth_2868: Ribocuclease J [K12574; EC 3.1.-.-]
  Geoth_0897: 6-phosphofructokinase [K00850; EC 2.7.1.11]
  Geoth_1172: Chaperone protein dnaK [K04043]
  Geoth_3677: 60 kDa chaperonin [K04077; EC 5.6.1.7]
  Geoth_2584: RNA chaperone Hfq [K03666]

The pathway described above: RNA degradation - Parageobacillus thermoglucosidasius C56-YS93
KEGG pathway gth03018
Class: Genetic Information Processing > Folding, sorting and degradation
